Carbohydrate-active enzymes of one genome, by CAZy family (locus or protein name [GenBank protein]).
Glycoside Hydrolases (GH) in 19 proteins; GlycosylTransferases (GT) in 25 proteins; Carbohydrate Esterases (CE) in 4 proteins; Carbohydrate-Binding Modules (CBM) in 4 proteins

GH3 (1): BJAB07104_00548 [AGQ12918.1]
GH23 (7): BJAB07104_03312 [AGQ15678.1]; BJAB07104_02989 [AGQ15357.1]; BJAB07104_00212 [AGQ12582.1]; BJAB07104_p0058 [AGQ16186.1]; BJAB07104_p0039 [AGQ16167.1]; BJAB07104_01251 [AGQ13619.1]; BJAB07104_02992 [AGQ15360.1]
GH23+CBM50+CBM50+CBM50+CBM50+CBM50+CBM50+CBM50+CBM50 (1): BJAB07104_01281 [AGQ13649.1]
GH24 (1): BJAB07104_01257 [AGQ13625.1]
GH25 (1): BJAB07104_00221 [AGQ12591.1]
GH103 (2): BJAB07104_00040 [AGQ12412.1]; BJAB07104_02674 [AGQ15042.1]
GH108 (3): BJAB07104_01596 [AGQ13964.1]; BJAB07104_01377 [AGQ13745.1]; BJAB07104_01206 [AGQ13574.1]
GHnc (2): BJAB07104_02894 [AGQ15262.1]; BJAB07104_02675 [AGQ15043.1]
GT2 (9): BJAB07104_00568 [AGQ12938.1]; BJAB07104_03240 [AGQ15608.1]; BJAB07104_02520 [AGQ14888.1]; BJAB07104_01035 [AGQ13403.1]; BJAB07104_02854 [AGQ15222.1]; BJAB07104_02957 [AGQ15325.1]; BJAB07104_02589 [AGQ14957.1]; BJAB07104_00093 [AGQ12464.1]; BJAB07104_00095 [AGQ12466.1]
GT4 (4): BJAB07104_00486 [AGQ12856.1]; BJAB07104_00097 [AGQ12468.1]; BJAB07104_00550 [AGQ12920.1]; BJAB07104_03239 [AGQ15607.1]
GT19 (1): BJAB07104_02054 [AGQ14422.1]
GT20 (1): BJAB07104_00811 [AGQ13180.1]
GT25 (1): BJAB07104_03237 [AGQ15605.1]
GT28 (1): BJAB07104_03630 [AGQ15996.1]
GT30 (1): BJAB07104_03605 [AGQ15971.1]
GT51 (3): BJAB07104_01087 [AGQ13455.1]; BJAB07104_02639 [AGQ15007.1]; BJAB07104_03486 [AGQ15852.1]
GT83 (1): BJAB07104_02959 [AGQ15327.1]
GT119 (2): BJAB07104_02673 [AGQ15041.1]; BJAB07104_00312 [AGQ12682.1]
GT129 (1): BJAB07104_00094 [AGQ12465.1]
CE4 (2): BJAB07104_03644 [AGQ16010.1]; BJAB07104_02521 [AGQ14889.1]
CE4+GH153 (1): BJAB07104_01034 [AGQ13402.1]
CE11 (1): BJAB07104_03624 [AGQ15990.1]
CBM50 (3): BJAB07104_00201 [AGQ12572.1]; BJAB07104_00828 [AGQ13197.1]; BJAB07104_02796 [AGQ15164.1]

The entry described above is Acinetobacter baumannii BJAB07104.